A KEGG organism pathway
Organism: Yersinia pseudotuberculosis IP 31758 (serotype O:1b) (Prokaryotes > Bacteria > Enterobacteria > Yersinia)
Derived from the reference map by orthology, which does not show that the pathway is active here.

Reactions:
  di-trans,poly-cis-Undecaprenyl diphosphate => di-trans,poly-cis-Undecaprenyl phosphate. di-trans,poly-cis-Undecaprenyl diphosphate + H2O <=> di-trans,poly-cis-Undecaprenyl phosphate + Orthophosphate (R05627, EC 3.6.1.27). Catalysed by undecaprenyl-diphosphatase: uppP (YpsIP31758_0559); undecaprenyl-diphosphatase: YpsIP31758_2651.
  UDP-N-acetyl-D-glucosamine + di-trans,poly-cis-Undecaprenyl phosphate => N-Acetyl-alpha-D-glucosaminyl-diphospho-ditrans,octacis-undecaprenol. UDP-N-acetyl-D-glucosamine + di-trans,poly-cis-Undecaprenyl phosphate <=> N-Acetyl-alpha-D-glucosaminyl-diphospho-ditrans,octacis-undecaprenol + UMP (R12859, EC 2.7.8.33). Catalysed by UDP-GlcNAc:undecaprenyl-phosphate/decaprenyl-phosphate GlcNAc-1-phosphate transferase: wecA (YpsIP31758_0182).

Compounds on the reference map, across all species:
UDP-N-acetyl-alpha-D-glucosamine; Choline; D-Alanine; CDP-choline; Phosphatidylglycerol; CDP-glycerol; Choline phosphate; 1,2-Diacyl-sn-glycerol; CDP-ribitol; di-trans,poly-cis-Undecaprenyl diphosphate; UDP-2-acetamido-4-dehydro-2,6-dideoxyglucose; di-trans,poly-cis-Undecaprenyl phosphate; N-Acetyl-beta-D-mannosaminyl-(1->4)-N-acetyl-alpha-D-glucosaminyl-diphospho-ditrans,octacis-undecaprenol; UDP-D-glucose; UDP-D-galactose; UDP-N-acetyl-D-glucosamine; UDP-N-acetyl-D-galactosamine; UDP-N-acetyl-D-mannosamine; beta-GlcNAc-P-undecaprenol; N-Acetyl-alpha-D-glucosaminyl-diphospho-ditrans,octacis-undecaprenol; 4-O-[(2R)-1-Glycerophospho]-N-acetyl-beta-D-mannosaminyl-(1->4)-N-acetyl-alpha-D-glucosaminyl-diphospho-ditrans,octacis-undecaprenol; PolyGroP-WTA; alpha-Glycosylated WTA; Und-PP-GlcNAc-ManNAc-GroP-RboP; PolyRboP-WTA; beta-Glycosylated WTA; (Ala)1 (Glc)1 (GlcNAc)1 (Gro)1 (ManNAc)1 (Rib-ol)2 (*)1 (P)3 (PP-Und)1; (GlcNAc)1 (Gro)2 (ManNAc)1 (P)2 (PP-Und)1; (GlcNAc)1 (Gro)2 (ManNAc)1 (Rib-ol)1 (*)1 (P)3 (PP-Und)1; alpha-O-GlcNAcylated WTA; (Ala)1 (GlcNAc)2 (Gro)2 (ManNAc)1 (Rib-ol)1 (*)1 (P)3 (PP-Und)1; beta-O-GlcNAcylated WTA; (Ala)1 (GlcNAc)2 (Gro)2 (ManNAc)1 (Rib-ol)1 (*)1 (P)3 (PP-Und)1; (GlcNAc)2 (Gro)2 (ManNAc)1 (Rib-ol)1 (*)1 (P)3 (PP-Und)1; (Ala)1 (GlcNAc)2 (Gro)2 (ManNAc)1 (Rib-ol)1 (*)1 (P)3 (PP-Und)1; (Ala)1 (Glc)1 (GlcNAc)1 (Gro)2 (ManNAc)1 (*)1 (P)2 (PP-Und)1; beta-Glc-DAG; Glc2-DAG; GroP-Glc2DAG; Polyglycerolphosphate lipoteichoic acid; (DAG)1 (Glc)2 (GlcNAc)1 (Gro)2 (*)1 (P)2; (Ala)1 (DAG)1 (Glc)2 (GlcNAc)1 (Gro)2 (*)1 (P)2; alpha-Glc-DAG; GalGlc-DAG; GroP-Gal-Glc-DAG; Polyglycerolphosphate lipoteichoic acid; Und-P-Gal; (DAG)1 (Gal)2 (Glc)1 (Gro)2 (*)1 (P)2; (Ala)1 (DAG)1 (Gal)2 (Glc)1 (Gro)2 (*)1 (P)2; UDP-AATGal; (FucNAc4N)1 (PP-Und)1; (FucNAc4N)1 (Glc)1 (PP-Und)1; (FucNAc4N)1 (Glc)1 (Rib-ol)1 (P)1 (PP-Und)1; (FucNAc4N)1 (GalNAc)1 (Glc)1 (Rib-ol)1 (P)1 (PP-Und)1; (FucNAc4N)1 (GalNAc)2 (Glc)1 (Rib-ol)1 (P)1 (PP-Und)1; (Cho)1 (FucNAc4N)1 (GalNAc)2 (Glc)1 (Rib-ol)1 (P)2 (PP-Und)1; (Cho)2 (FucNAc4N)1 (GalNAc)2 (Glc)1 (Rib-ol)1 (P)3 (PP-Und)1; (Cho)4 (FucNAc4N)2 (GalNAc)4 (Glc)2 (Rib-ol)2 (*)1 (P)6 (PP-Und)1; (Cho)4 (DAG)1 (FucNAc4N)2 (GalNAc)4 (Glc)3 (Rib-ol)2 (*)1 (P)6

This pathway is Teichoic acid biosynthesis - Yersinia pseudotuberculosis IP 31758 (serotype O:1b).
KEGG pathway ypi00552
Class: Metabolism > Glycan biosynthesis and metabolism

Teichoic acids (TAs) are a class of cell surface glycopolymers found in the cell wall of Gram-positive bacteria. They are anionic polymers consisting of glycerol phosphate (GroP) or ribitol phosphate (RboP) repeat units linked by phosphodiester bonds. There are two types of teichoic acids: wall teichoic acid (WTA), which is attached to peptidoglycan by a disaccharide linkage unit, and lipoteichoic acid (LTA), which is attached to the plasma membrane by the Glc-DAG anchor. The repat units of both WTA and LTA may further be modified by glycosyl residues and/or D-alanine esters, generating structural variations.

Related pathways:
  Glycerolipid metabolism; Terpenoid backbone biosynthesis
